Fatty acid metabolism in Atrichornis clamosus

Class: Lipid metabolism. Proteins placed by automatic annotation (unreviewed entries).

Member. Genes: Acot11 (ATRCLA_R07317, A0A852NDT5)
  butanoyl-CoA + H2O = butanoate + CoA + H(+) [RHEA:40111]
Other members. Genes: Tmem189 (ATRCLA_R01378, A0A852PSA1)
